PLEKHF2: predicted functional interactions
Reactome functional interaction network. Organism: Homo sapiens.

PLEKHF2 has a predicted functional interaction (classifier score) with TRAM1L1 (0.91).